Organism: Paenibacillus prosopidis. Proteins placed by automatic annotation (unreviewed entries).

Sub-pathway: sn-glycerol 3-phosphate from glycerol
Step 1 of 1: glycerol kinase (EC 2.7.1.30). Genes: glpK (DFP97_105242, A0A368W200)
  glycerol + ATP = sn-glycerol 3-phosphate + ADP + H(+) [RHEA:21644]

Sub-pathway: glycerone phosphate from sn-glycerol 3-phosphate (anaerobic route)
Step 1 of 1: glycerol-3-phosphate dehydrogenase (EC 1.1.5.3). Genes: DFP97_105241 (A0A368W2M6)
  a quinone + sn-glycerol 3-phosphate = dihydroxyacetone phosphate + a quinol [RHEA:18977]

Pathway: glycerol degradation via glycerol kinase pathway (polyol metabolism) in Paenibacillus prosopidis.
